MapMan bin: Chromatin organisation > post-translational histone modification > histone acetylation > NuA4 histone acetyltransferase complex > TINTIN module
Species: Cucumis sativus L.
Database: MapMan bin assignment (PLAZA 5.0)
Identifier: 12.3.1.1.3
Parent bin: Chromatin organisation > post-translational histone modification > histone acetylation > NuA4 histone acetyltransferase complex
Child terms with annotated genes: Chromatin organisation > post-translational histone modification > histone acetylation > NuA4 histone acetyltransferase complex > TINTIN module > component EAF7 (1); Chromatin organisation > post-translational histone modification > histone acetylation > NuA4 histone acetyltransferase complex > TINTIN module > methylation reader component MRG (2)

Chromatin organisation > post-translational histone modification > histone acetylation > NuA4 histone acetyltransferase complex > TINTIN module > component EAF7 (1):
- CsaV3_5G033260

Chromatin organisation > post-translational histone modification > histone acetylation > NuA4 histone acetyltransferase complex > TINTIN module > methylation reader component MRG (2):
CsaV3_6G043580, CsaV3_4G034740
